Organism: Clostridium paraputrificum. Proteins placed by automatic annotation (unreviewed entries).

Sub-pathway: 2-amino-4-hydroxy-6-hydroxymethyl-7,8-dihydropteridine diphosphate from 7,8-dihydroneopterin triphosphate
Step 4 of 4: 2-amino-4-hydroxy-6-hydroxymethyldihydropteridine diphosphokinase (EC 2.7.6.3); dihydroneopterin aldolase (EC 4.1.2.25). Genes: CP373A1_09030 (A0A173YRB0)
  6-hydroxymethyl-7,8-dihydropterin + ATP = (7,8-dihydropterin-6-yl)methyl diphosphate + AMP + H(+) [RHEA:11412]
  7,8-dihydroneopterin = 6-hydroxymethyl-7,8-dihydropterin + glycolaldehyde [RHEA:10540]

Sub-pathway: 7,8-dihydrofolate from 2-amino-4-hydroxy-6-hydroxymethyl-7,8-dihydropteridine diphosphate and 4-aminobenzoate
Step 1 of 2: dihydropteroate synthase (EC 2.5.1.15). Genes: CP373A1_09035 (A0A1B8RPJ2)
  (7,8-dihydropterin-6-yl)methyl diphosphate + 4-aminobenzoate = 7,8-dihydropteroate + diphosphate [RHEA:19949]

Sub-pathway: 5,6,7,8-tetrahydrofolate from 7,8-dihydrofolate
Step 1 of 1: dihydrofolate reductase (EC 1.5.1.3). Genes: CP373A1_15105 (A0A174WJK4)
  (6S)-5,6,7,8-tetrahydrofolate + NADP(+) = 7,8-dihydrofolate + NADPH + H(+) [RHEA:15009]

Pathway: tetrahydrofolate biosynthesis (cofactor biosynthesis) in Clostridium paraputrificum.
